Proline biosynthesis in Yimella cx-51

Genome GCF_017654605.1 (Actinomycetota); 4 of 4 orthologous groups present.

- ProB, Glutamate 5-kinase (COG0263; EC 2.7.2.11): J5M86_RS05555 (WP_188060224.1, 377 aa)
  L-glutamate + ATP = L-glutamyl 5-phosphate + ADP
- ProA, Gamma-glutamyl phosphate reductase (COG0014; EC 1.2.1.41): J5M86_RS05565 (WP_188060226.1, 428 aa)
  L-glutamate 5-semialdehyde + phosphate + NADP(+) = L-glutamyl 5-phosphate + NADPH + H(+)
- ProC, Pyrroline-5-carboxylate reductase (COG0345; EC 1.5.1.2): J5M86_RS02330 (WP_255427449.1, 277 aa)
  (1) L-proline + NAD(+) = (S)-1-pyrroline-5-carboxylate + NADH + 2 H(+). (2) L-proline + NADP(+) = (S)-1-pyrroline-5-carboxylate + NADPH + 2 H(+)
- OCDMu, Ornithine cyclodeaminase (COG2423; EC 4.3.1.12): J5M86_RS13295 (WP_188058993.1, 329 aa)
  L-ornithine = L-proline + NH4(+)
